Glycine biosynthesis in Desulforhopalus singaporensis

Class: Amino-acid biosynthesis. Proteins placed by automatic annotation (unreviewed entries).

Sub-pathway: glycine from L-serine
Step 1 of 1: glycine hydroxymethyltransferase (EC 2.1.2.1). Genes: glyA (SAMN05660330_00220, A0A1H0JB79)
  (6R)-5,10-methylene-5,6,7,8-tetrahydrofolate + glycine + H2O = (6S)-5,6,7,8-tetrahydrofolate + L-serine [RHEA:15481]
